# Phosphotransferase system (PTS) - Denitratisoma oestradiolicum
KEGG pathway doe02060
Organism: Denitratisoma oestradiolicum (Prokaryotes > Bacteria > Betaproteobacteria > Denitratisoma)
The steps and any description are KEGG's general ones. This genome's genes are matched to them by orthology.
Class: Environmental Information Processing > Membrane transport

Interactions and regulation (reference wiring, genes placed by orthology)
Key: -> activation, -| inhibition, => induced expression, =| repressed expression, --- binding, -+- dissociation, ..> indirect effect, -/- lost interaction, ... state change.
phbI -> phbH (phosphorylation)
phbH -> DENOEST_0113 [manXa] (phosphorylation)
DENOEST_0113 [manXa] is linked to D-Mannose 6-phosphate (relation type not given)
D-Mannose is linked to DENOEST_0113 [manXa] (relation type not given)
Nitrogen is linked to ptsN (relation type not given)

Genes
phbI (DENOEST_3190): Phosphoenolpyruvate-protein phosphotransferase [K08483; EC 2.7.3.9]
phbH (DENOEST_3191): Phosphocarrier protein HPr [K02784]
DENOEST_0113: PTS fructose transporter subunit IIA [K02793; EC 2.7.1.191]
ptsN (DENOEST_3787): Phosphotransferase enzyme IIA component [K02806; EC 2.7.1.-]
